Lipoarabinomannan (LAM) biosynthesis - Mycobacterium stomatepiae
KEGG pathway msto00571
Organism: Mycobacterium stomatepiae (Prokaryotes > Bacteria > Actinomycetota > Mycobacterium)
The steps and any description are KEGG's general ones. This genome's genes are matched to them by orthology.
Class: Metabolism > Glycan biosynthesis and metabolism

## Reactions
  Tetraacylated phosphatidyl-myo-inositol dimannoside => Tetraacylated phosphatidyl-myo-inositol trimannoside. GDP-D-mannose + Tetraacylated phosphatidyl-myo-inositol dimannoside <=> GDP + Tetraacylated phosphatidyl-myo-inositol trimannoside (R11995, EC 2.4.1.-). Catalysed by alpha-1,6-mannosyltransferase: MSTO_00500.
  beta-D-Mannosylphosphodecaprenol + Triacylated phosphatidyl-myo-inositol tetramannoside => Triacylated phosphatidyl-myo-inositol pentamannoside. beta-D-Mannosylphosphodecaprenol + Triacylated phosphatidyl-myo-inositol tetramannoside <=> Decaprenol phosphate + Triacylated phosphatidyl-myo-inositol pentamannoside (R11997, EC 2.4.1.-). Catalysed by alpha-1,2-mannosyltransferase: pimE (MSTO_52130).
  beta-D-Mannosylphosphodecaprenol + Tetraacylated phosphatidyl-myo-inositol tetramannoside => Tetraacylated phosphatidyl-myo-inositol pentamannoside. beta-D-Mannosylphosphodecaprenol + Tetraacylated phosphatidyl-myo-inositol tetramannoside <=> Decaprenol phosphate + Tetraacylated phosphatidyl-myo-inositol pentamannoside (R11998, EC 2.4.1.-). Catalysed by alpha-1,2-mannosyltransferase: pimE.
  GDP-D-mannose + 1-Phosphatidyl-D-myo-inositol => Phosphatidyl-myo-inositol monomannoside. GDP-D-mannose + 1-Phosphatidyl-D-myo-inositol <=> GDP + Phosphatidyl-myo-inositol monomannoside (R12038, EC 2.4.1.345). Catalysed by phosphatidyl-myo-inositol alpha-mannosyltransferase: pimA (MSTO_14470).
  Phosphatidyl-myo-inositol monomannoside => Triacylated phosphatidyl-myo-inositol monomannoside. Acyl-CoA + Phosphatidyl-myo-inositol monomannoside <=> CoA + Triacylated phosphatidyl-myo-inositol monomannoside (R12039, EC 2.3.1.265). Catalysed by phosphatidylinositol dimannoside acyltransferase: MSTO_14480.
  Triacylated phosphatidyl-myo-inositol monomannoside => Triacylated phosphatidyl-myo-inositol dimannoside. GDP-D-mannose + Triacylated phosphatidyl-myo-inositol monomannoside <=> GDP + Triacylated phosphatidyl-myo-inositol dimannoside (R12041, EC 2.4.1.346). Catalysed by phosphatidyl-myo-inositol dimannoside synthase: MSTO_02110.
  Triacylated phosphatidyl-myo-inositol dimannoside => Triacylated phosphatidyl-myo-inositol trimannoside. GDP-D-mannose + Triacylated phosphatidyl-myo-inositol dimannoside <=> GDP + Triacylated phosphatidyl-myo-inositol trimannoside (R11994, EC 2.4.1.-). Catalysed by alpha-1,6-mannosyltransferase: MSTO_00500.
  Phosphatidyl-myo-inositol monomannoside => Phosphatidyl-myo-inositol dimannoside. GDP-D-mannose + Phosphatidyl-myo-inositol monomannoside <=> GDP + Phosphatidyl-myo-inositol dimannoside (R12040, EC 2.4.1.346). Catalysed by phosphatidyl-myo-inositol dimannoside synthase: MSTO_02110.
  Phosphatidyl-myo-inositol dimannoside => Triacylated phosphatidyl-myo-inositol dimannoside. Acyl-CoA + Phosphatidyl-myo-inositol dimannoside <=> CoA + Triacylated phosphatidyl-myo-inositol dimannoside (R12042, EC 2.3.1.265). Catalysed by phosphatidylinositol dimannoside acyltransferase: MSTO_14480.

## Other genes on the map
  embC (MSTO_41060): arabinosyltransferase C [K11387; EC 2.4.2.-]
  MSTO_02180: alpha-1,2-mannosyltransferase [K13671; EC 2.4.1.-]
  MSTO_40850: arabinofuranosyltransferase [K13687; EC 2.4.2.-]
  MSTO_02280: alpha-1,6-mannosyltransferase [K14337; EC 2.4.1.-]
  MSTO_12510: alpha-1,6-mannosyltransferase [K14339; EC 2.4.1.-]
  MSTO_15440: arabinofuranan 3-O-arabinosyltransferase [K16647; EC 2.4.2.47]
  MSTO_34620: arabinofuranan 3-O-arabinosyltransferase [K16648; EC 2.4.2.-]
  MSTO_30930: methylthioxylose transferase [K23176]
